MapMan bin: Protein modification > phosphorylation > TKL protein kinase superfamily > receptor-like protein kinase (RLCK-IV)
Species: Zoysia japonica ssp. nagirizaki
Database: MapMan bin assignment (PLAZA 5.0)
Identifier: 18.4.1.34
Parent bin: Protein modification > phosphorylation > TKL protein kinase superfamily

Genes assigned to this bin (4):
- Zjn_sc00002.1.g14330.1.sm.mkhc
- Zjn_sc00014.1.g08980.1.sm.mk
- Zjn_sc00040.1.g05460.1.sm.mkhc
- Zjn_sc00084.1.g01270.1.sm.mkhc
